One subsystem of EMBL GEMs Bacillus akibai JCM 9157, a genome-scale metabolic model of Bacillus akibai JCM 9157: 14 reactions and 22 genes.
The model file names no subsystems; reactions are grouped by the subsystem or pathway that their identifiers have in BiGG, VMH, KEGG or MetaCyc, so a group may be only a fragment of its pathway.

1. Aspartate kinase, EC 2.7.2.4
   L-Aspartate + ATP <-> 4-Phospho-L-aspartate + ADP  (cytosol)
   Genes: WP_035661700.1 or WP_035664020.1 or WP_035665785.1

2. Aspartate-semialdehyde dehydrogenase, EC 1.2.1.11
   L-Aspartate 4-semialdehyde + Nicotinamide adenine dinucleotide phosphate + Phosphate <-> 4-Phospho-L-aspartate + H+ + Nicotinamide adenine dinucleotide phosphate - reduced  (cytosol)
   Genes: WP_035665783.1

3. L-allo-threonine dehydrogenase, EC 1.1.1.381
   L-Allo-threonine + Nicotinamide adenine dinucleotide phosphate <-> L-2-Amino-3-oxobutanoate + H+ + Nicotinamide adenine dinucleotide phosphate - reduced  (cytosol)
   Genes: WP_035665858.1 or WP_035666580.1

4. Homoserine dehydrogenase (NADPH), EC 1.1.1.3
   L-Homoserine + Nicotinamide adenine dinucleotide phosphate <-> L-Aspartate 4-semialdehyde + H+ + Nicotinamide adenine dinucleotide phosphate - reduced  (cytosol)
   Genes: WP_035663613.1 or WP_052013067.1

5. Dihydrodipicolinate synthase
   L-Aspartate 4-semialdehyde + Pyruvate -> 2,3-Dihydrodipicolinate + H+ + 2 H2O  (cytosol)
   Genes: WP_035662184.1 or WP_035663617.1

6. Dihydrodipicolinate reductase (NADPH), EC 1.3.1.26
   2,3-Dihydrodipicolinate + H+ + Nicotinamide adenine dinucleotide phosphate - reduced -> Nicotinamide adenine dinucleotide phosphate + 2,3,4,5-Tetrahydrodipicolinate  (cytosol)
   Genes: WP_035663514.1

7. Tetrahydrodipicolinate succinylase, EC 2.3.1.117
   H2O + Succinyl-CoA + 2,3,4,5-Tetrahydrodipicolinate -> Coenzyme A + N-Succinyl-2-L-amino-6-oxoheptanedioate  (cytosol)
   Genes: WP_035660921.1 or WP_035665565.1

8. Succinyldiaminopimelate transaminase, EC 2.6.1.17
   2-Oxoglutarate + N-Succinyl-LL-2,6-diaminoheptanedioate <-> L-Glutamate + N-Succinyl-2-L-amino-6-oxoheptanedioate  (cytosol)
   Genes: WP_035664493.1

9. Homoserine kinase, EC 2.7.1.39
   ATP + L-Homoserine -> ADP + H+ + O-Phospho-L-homoserine  (cytosol)
   Genes: WP_035661215.1

10. Threonine synthase, EC 4.2.3.1
   H2O + O-Phospho-L-homoserine -> Phosphate + L-Threonine  (cytosol)
   Genes: WP_035661213.1

11. Succinyl-diaminopimelate desuccinylase, EC 3.5.1.18
   H2O + N-Succinyl-LL-2,6-diaminoheptanedioate -> LL-2,6-Diaminoheptanedioate + Succinate  (cytosol)
   Genes: WP_035664269.1 or WP_035667246.1 or WP_052012961.1

12. Diaminopimelate epimerase, EC 5.1.1.7
   LL-2,6-Diaminoheptanedioate <-> Meso-2,6-Diaminoheptanedioate  (cytosol)
   Genes: WP_035661288.1

13. Diaminopimelate decarboxylase, EC 4.1.1.20
   Meso-2,6-Diaminoheptanedioate + H+ -> CO2 + L-Lysine  (cytosol)
   Genes: WP_035666925.1

14. Lysine decarboxylase, EC 4.1.1.18
   H+ + L-Lysine -> 1,5-Diaminopentane + CO2  (cytosol)
   Genes: WP_035666581.1

Subsystem: Threonine and Lysine Metabolism